Prephenate biosynthesis in Thermoleptolyngbya sichuanensis A183

Class: Metabolic intermediate biosynthesis. Proteins placed by automatic annotation (unreviewed entries).

Sub-pathway: prephenate from chorismate
Step 1 of 1: chorismate mutase (EC 5.4.99.5). Genes: aroH (HPC62_21300, A0A6M8BIU0)
  chorismate = prephenate [RHEA:13897]
